Pathway: C5-Branched dibasic acid metabolism - Sporosarcina ureilytica
KEGG pathway surl00660
Organism: Sporosarcina ureilytica (Prokaryotes > Bacteria > Bacilli > Sporosarcina)
Genes are placed on KEGG's reference pathway by orthology. The organism may not use every step.
Class: Metabolism > Carbohydrate metabolism

## Isoleucine biosynthesis, pyruvate => 2-oxobutanoate (module M00535, partly present)
1) Pyruvate => (R)-2-Methylmalate. Reaction R07399. No gene is listed for this step.
2) (R)-2-Methylmalate <=> 2-Methylmaleate. (R)-2-Methylmalate <=> 2-Methylmaleate + H2O (R03896, EC 4.2.1.35). Catalysed by 3-isopropylmalate/(R)-2-methylmalate dehydratase large subunit: BI350_07590, BI350_16220; 3-isopropylmalate/(R)-2-methylmalate dehydratase small subunit: BI350_07585, BI350_16215.
3) 2-Methylmaleate <=> D-erythro-3-Methylmalate. 2-Methylmaleate + H2O <=> D-erythro-3-Methylmalate (R03898, EC 4.2.1.35). Catalysed by 3-isopropylmalate/(R)-2-methylmalate dehydratase large subunit: BI350_07590, BI350_16220; 3-isopropylmalate/(R)-2-methylmalate dehydratase small subunit: BI350_07585, BI350_16215.
4) D-erythro-3-Methylmalate <=> 2-Oxobutanoate. 2-Oxobutanoate + CO2 + NADH + H+ <=> D-erythro-3-Methylmalate + NAD+ (R00994, EC 1.1.1.85). Catalysed by 3-isopropylmalate dehydrogenase: BI350_16225.

## Further reactions
* Pyruvate => (S)-2-Acetolactate. (S)-2-Acetolactate + CO2 <=> 2 Pyruvate (R00226, EC 2.2.1.6). Catalysed by acetolactate synthase I/II/III large subunit: BI350_16245; acetolactate synthase I/III small subunit: BI350_16240.
* Itaconate <=> Itaconyl-CoA. ATP + Itaconate + CoA <=> ADP + Orthophosphate + Itaconyl-CoA (R02404, EC 6.2.1.5). Catalysed by succinyl-CoA synthetase alpha subunit: BI350_12560; succinyl-CoA synthetase beta subunit: BI350_12565.
